# Nitrogen metabolism - Pelobacter propionicus
KEGG pathway ppd00910
Organism: Pelobacter propionicus (Prokaryotes > Bacteria > Thermodesulfobacteriota > Pelobacter)
The steps and any description are KEGG's general ones. This genome's genes are matched to them by orthology.
Class: Metabolism > Energy metabolism

[Reactions]
* Nitrogen => Ammonia. 16 ATP + Nitrogen + 8 Reduced ferredoxin + 8 H+ + 16 H2O <=> 16 Orthophosphate + 16 ADP + 8 Oxidized ferredoxin + 2 Ammonia + Hydrogen (R05185, EC 1.18.6.1). Catalysed by nitrogenase molybdenum-iron protein alpha chain: Ppro_3468; nitrogenase iron protein NifH: Ppro_3467; nitrogenase molybdenum-iron protein beta chain: Ppro_3469.
* Nitrite => Ammonia. Ammonia + 2 H2O + 6 Ferricytochrome c <=> Nitrite + 6 Ferrocytochrome c + 6 H+ (R05712, EC 1.7.2.2). Catalysed by nitrite reductase (cytochrome c-552): Ppro_1200, Ppro_3705, Ppro_2999; cytochrome c nitrite reductase small subunit: Ppro_3707, Ppro_1199.
* Ammonia => L-Glutamine. ATP + L-Glutamate + Ammonia <=> ADP + Orthophosphate + L-Glutamine (R00253, EC 6.3.1.2). Catalysed by glutamine synthetase: Ppro_1682, Ppro_1681.
* L-Glutamate <=> Ammonia. L-Glutamate + NAD+ + H2O <=> 2-Oxoglutarate + Ammonia + NADH + H+ (R00243, EC 1.4.1.3). Catalysed by glutamate dehydrogenase (NAD(P)+): Ppro_1713.
* L-Glutamate <=> Ammonia. L-Glutamate + NADP+ + H2O <=> 2-Oxoglutarate + Ammonia + NADPH + H+ (R00248, EC 1.4.1.13, 1.4.1.3, 1.4.1.4). Catalysed by glutamate dehydrogenase (NAD(P)+): Ppro_1713; glutamate dehydrogenase (NADP+): Ppro_3497; glutamate synthase (NADPH) large chain: Ppro_2160, Ppro_0729; glutamate synthase (NADPH) small chain: Ppro_2830.
* L-Glutamine => L-Glutamate. 2 L-Glutamate + NADP+ <=> L-Glutamine + 2-Oxoglutarate + NADPH + H+ (R00114, EC 1.4.1.13). Catalysed by glutamate synthase (NADPH) large chain: Ppro_2160, Ppro_0729; glutamate synthase (NADPH) small chain: Ppro_2830.
* CO2 => HCO3-. HCO3- + H+ <=> CO2 + H2O (R10092, EC 4.2.1.1). Catalysed by carbonic anhydrase: Ppro_2488, Ppro_2975, Ppro_1668.
* Hydroxylamine => Ammonia. Ammonia + NAD+ + H2O <=> Hydroxylamine + NADH + H+ (R00143, EC 1.7.99.1). Catalysed by hydroxylamine reductase: Ppro_3576, Ppro_3702, Ppro_1201.
* 2-Nitropropane => Nitrite. Ethylnitronate + Oxygen + Reduced FMN <=> Acetaldehyde + Nitrite + FMN + H2O (R00025, EC 1.13.12.16). Catalysed by nitronate monooxygenase: Ppro_0038.

[Modules complete in this genome]
* Nitrogen fixation, nitrogen => ammonia (M00175)
